Pathway: Biosynthesis of unsaturated fatty acids - Streptomyces clavuligerus
KEGG pathway sclf01040
Organism: Streptomyces clavuligerus (Prokaryotes > Bacteria > Actinomycetota > Streptomyces)
Genes are placed on KEGG's reference pathway by orthology. The organism may not use every step.
Class: Metabolism > Lipid metabolism

## Reactions
* (6Z,9Z,12Z,15Z,18Z,21Z)-Tetracosahexaenoyl-CoA => (2E,6Z,9Z,12Z,15Z,18Z,21Z)-Tetracosaheptaenoyl-CoA. (6Z,9Z,12Z,15Z,18Z,21Z)-Tetracosahexaenoyl-CoA + Oxygen <=> (2E,6Z,9Z,12Z,15Z,18Z,21Z)-Tetracosaheptaenoyl-CoA + Hydrogen peroxide (R07934, EC 1.3.3.6). Catalysed by acyl-CoA oxidase: BB341_18870.
* (6Z,9Z,12Z,15Z,18Z)-Tetracosapentaenoyl-CoA => (2E,6Z,9Z,12Z,15Z,18Z)-Tetracosahexaenoyl-CoA. (6Z,9Z,12Z,15Z,18Z)-Tetracosapentaenoyl-CoA + Oxygen <=> (2E,6Z,9Z,12Z,15Z,18Z)-Tetracosahexaenoyl-CoA + Hydrogen peroxide (R07950, EC 1.3.3.6). Catalysed by acyl-CoA oxidase: BB341_18870.
* Palmitoyl-CoA => Hexadecanoic acid. Palmitoyl-CoA + H2O <=> CoA + Hexadecanoic acid (R01274, EC 3.1.2.20). Catalysed by acyl-CoA thioesterase II: BB341_18645, BB341_25390.
* Octadecanoyl-[acyl-carrier protein] => Oleoyl-[acyl-carrier protein]. Octadecanoyl-[acyl-carrier protein] + 2 Reduced ferredoxin + Oxygen + 2 H+ <=> Oleoyl-[acyl-carrier protein] + 2 Oxidized ferredoxin + 2 H2O (R03370, EC 1.14.19.2). Catalysed by acyl-[acyl-carrier protein] desaturase: BB341_02985, BB341_30400.
* Stearoyl-CoA => Oleoyl-CoA. Stearoyl-CoA + 2 Ferrocytochrome b5 + Oxygen + 2 H+ <=> Oleoyl-CoA + 2 Ferricytochrome b5 + 2 H2O (R02222, EC 1.14.19.1). Catalysed by stearoyl-CoA desaturase (Delta-9 desaturase): BB341_17135.
* Links Stearoyl-CoA and Oleoyl-CoA. Stearoyl-CoA + NADPH + H+ + Oxygen <=> Oleoyl-CoA + NADP+ + 2 H2O (R12048, EC 1.14.19.-). Catalysed by NADPH-dependent stearoyl-CoA 9-desaturase: BB341_02450; stearoyl-CoA 9-desaturase NADPH oxidoreductase: BB341_02445.
* Palmitoyl-CoA => Palmitoleoyl-CoA. Palmitoyl-CoA + 2 Ferrocytochrome b5 + Oxygen + 2 H+ <=> Palmitoleoyl-CoA + 2 Ferricytochrome b5 + 2 H2O (R12173, EC 1.14.19.1). Catalysed by stearoyl-CoA desaturase (Delta-9 desaturase): BB341_17135.
